Organism: Lotus japonicus
Source: MapMan bin assignment (PLAZA 5.0)

Genes assigned to this bin (1):
- Lj3g0016493

MapMan bin: Cell cycle organisation > DNA replication > preinitiation > origin recognition complex > component ORC3
Identifier: 13.2.1.1.3
Parent bin: Cell cycle organisation > DNA replication > preinitiation > origin recognition complex
